EMBL GEMs Saccharomonospora marina XMU15: Glycine and Serine Metabolism
Organism: Saccharomonospora marina XMU15
8 reactions and 13 genes.
The model file names no subsystems; reactions are grouped by the subsystem or pathway that their identifiers have in BiGG, VMH, KEGG or MetaCyc, so a group may be only a fragment of its pathway.

1. D-serine dehydrogenase (DSERDHr)
   Nicotinamide adenine dinucleotide phosphate + D-Serine ⇌ 2-Aminomalonate semialdehyde + H+ + Nicotinamide adenine dinucleotide phosphate - reduced  (cytosol)
   Genes: WP_009152201.1

2. L-serine dehydrogenase (LSERDHr), EC 1.1.1.276
   Nicotinamide adenine dinucleotide phosphate + L-Serine ⇌ 2-Aminomalonate semialdehyde + H+ + Nicotinamide adenine dinucleotide phosphate - reduced  (cytosol)
   Genes: WP_009152201.1

3. Phosphoglycerate dehydrogenase (PGCD), EC 1.1.1.95
   3-Phospho-D-glycerate + Nicotinamide adenine dinucleotide → 3-Phosphohydroxypyruvate + H+ + Nicotinamide adenine dinucleotide - reduced  (cytosol)
   Genes: WP_009152937.1 or WP_009153008.1 or WP_009154977.1 or WP_085977960.1

4. Phosphoserine transaminase (PSERT), EC 2.6.1.52
   3-Phosphohydroxypyruvate + L-Glutamate → 2-Oxoglutarate + O-Phospho-L-serine  (cytosol)
   Genes: WP_009156287.1

5. Phosphoserine phosphatase (L-serine) (PSP_L), EC 3.1.3.3
   H2O + O-Phospho-L-serine → Phosphate + L-Serine  (cytosol)
   Genes: WP_009155651.1 or WP_040925515.1

6. Glycine hydroxymethyltransferase, reversible (GHMT2r), EC 2.1.2.1
   L-Serine + 5,6,7,8-Tetrahydrofolate ⇌ Glycine + H2O + 5,10-Methylenetetrahydrofolate  (cytosol)
   Genes: WP_009153443.1 or WP_009156543.1

7. L-serine deaminase (SERD_L), EC 4.3.1.19
   L-Serine → Ammonium + Pyruvate  (cytosol)
   Genes: WP_009156020.1 or WP_040925586.1

8. L-threonine dehydrogenase (THRD), EC 1.1.1.103
   Nicotinamide adenine dinucleotide + L-Threonine → L-2-Amino-3-oxobutanoate + H+ + Nicotinamide adenine dinucleotide - reduced  (cytosol)
   Genes: WP_009156864.1